Pathway: Glycine, serine and threonine metabolism - Thioclava electrotropha
KEGG pathway tec00260
Organism: Thioclava electrotropha (Prokaryotes > Bacteria > Alphaproteobacteria > Thioclava)
Derived from the reference map by orthology, which does not show that the pathway is active here.
Class: Metabolism > Amino acid metabolism

Ectoine biosynthesis, aspartate => ectoine (module M00033, complete in this genome):
1) L-Aspartate => 4-Phospho-L-aspartate. ATP + L-Aspartate <=> ADP + 4-Phospho-L-aspartate (R00480, EC 2.7.2.4). Catalysed by aspartate kinase: AKL02_002655, AKL02_002725.
2) 4-Phospho-L-aspartate => L-Aspartate 4-semialdehyde. L-Aspartate 4-semialdehyde + Orthophosphate + NADP+ <=> 4-Phospho-L-aspartate + NADPH + H+ (R02291, EC 1.2.1.11). Catalysed by aspartate-semialdehyde dehydrogenase: AKL02_014030.
3) L-Aspartate 4-semialdehyde => L-2,4-Diaminobutanoate. L-Glutamate + L-Aspartate 4-semialdehyde <=> 2-Oxoglutarate + L-2,4-Diaminobutanoate (R06977, EC 2.6.1.76). Catalysed by diaminobutyrate-2-oxoglutarate transaminase: ectB (AKL02_002715); L-2,4-diaminobutyrate transaminase: AKL02_010755.
4) L-2,4-Diaminobutanoate => N(gamma)-Acetyldiaminobutyrate. L-2,4-Diaminobutanoate + Acetyl-CoA <=> N(gamma)-Acetyldiaminobutyrate + CoA (R06978, EC 2.3.1.178). Catalysed by L-2,4-diaminobutyric acid acetyltransferase: ectA (AKL02_002710).
5) N(gamma)-Acetyldiaminobutyrate => Ectoine. N(gamma)-Acetyldiaminobutyrate <=> H2O + Ectoine (R06979, EC 4.2.1.108). Catalysed by L-ectoine synthase: AKL02_002720.

Serine biosynthesis, glycerate-3P => serine (module M00020, complete in this genome):
1) 3-Phospho-D-glycerate <=> 3-Phosphonooxypyruvate. 3-Phospho-D-glycerate + NAD+ <=> 3-Phosphonooxypyruvate + NADH + H+ (R01513, EC 1.1.1.95). Catalysed by D-3-phosphoglycerate dehydrogenase / 2-oxoglutarate reductase: AKL02_000930.
2) 3-Phosphonooxypyruvate <=> O-Phospho-L-serine. O-Phospho-L-serine + 2-Oxoglutarate <=> 3-Phosphonooxypyruvate + L-Glutamate (R04173, EC 2.6.1.52). Catalysed by phosphoserine aminotransferase: AKL02_000935.
3) O-Phospho-L-serine => L-Serine. O-Phospho-L-serine + H2O <=> L-Serine + Orthophosphate (R00582, EC 3.1.3.3). Catalysed by phosphoserine phosphatase: serB (AKL02_000940).

Betaine biosynthesis, choline => betaine (module M00555, complete in this genome):
1) Choline => Betaine aldehyde. Choline + Acceptor <=> Betaine aldehyde + Reduced acceptor (R01025, EC 1.1.99.1). Catalysed by choline dehydrogenase: betA (AKL02_012810).
2) Betaine aldehyde => Betaine. Betaine aldehyde + NAD+ + H2O <=> Betaine + NADH + 2 H+ (R02565, EC 1.2.1.8). Catalysed by betaine-aldehyde dehydrogenase: betB (AKL02_012815). Alternatively: Betaine aldehyde + NADP+ + H2O <=> Betaine + NADPH + 2 H+ (R02566, EC 1.2.1.8). Catalysed by betaine-aldehyde dehydrogenase: betB.

Glycine cleavage system (module M00621, complete in this genome):
1) Glycine + Lipoylprotein <=> [Protein]-S8-aminomethyldihydrolipoyllysine + CO2 (R03425, EC 1.4.4.2). Catalysed by glycine cleavage system P protein (glycine dehydrogenase): gcvP (AKL02_005840).
2) [Protein]-S8-aminomethyldihydrolipoyllysine + Tetrahydrofolate <=> Dihydrolipoylprotein + 5,10-Methylenetetrahydrofolate + Ammonia (R04125, EC 2.1.2.10). Catalysed by glycine cleavage system T protein (aminomethyltransferase): gcvT (AKL02_005830).
3) Dihydrolipoylprotein => Lipoylprotein. Dihydrolipoylprotein + NAD+ <=> Lipoylprotein + NADH + H+ (R03815, EC 1.8.1.4). Catalysed by dihydrolipoyl dehydrogenase: lpdA (AKL02_005470), AKL02_006470, lpdA (AKL02_007890).
4) From the substrate of step 2: Glycine + Tetrahydrofolate => Ammonia + 5,10-Methylenetetrahydrofolate. Glycine + Tetrahydrofolate + NAD+ <=> 5,10-Methylenetetrahydrofolate + Ammonia + CO2 + NADH + H+ (R01221, EC 1.4.1.27). Catalysed by glycine cleavage system P protein (glycine dehydrogenase): gcvP; dihydrolipoyl dehydrogenase: lpdA, AKL02_006470; glycine cleavage system T protein (aminomethyltransferase): gcvT; glycine cleavage system H protein: gcvH (AKL02_005835).

Threonine biosynthesis, aspartate => homoserine => threonine (module M00018, partly present):
1) L-Aspartate => 4-Phospho-L-aspartate. Reaction R00480 (AKL02_002655, AKL02_002725), as in step 1 of module M00033.
2) 4-Phospho-L-aspartate => L-Aspartate 4-semialdehyde. Reaction R02291 (AKL02_014030), as in step 2 of module M00033.
3) L-Aspartate 4-semialdehyde <=> L-Homoserine. L-Homoserine + NAD+ <=> L-Aspartate 4-semialdehyde + NADH + H+ (R01773, EC 1.1.1.3). Catalysed by homoserine dehydrogenase: AKL02_005855. Alternatively: L-Homoserine + NADP+ <=> L-Aspartate 4-semialdehyde + NADPH + H+ (R01775, EC 1.1.1.3). Catalysed by homoserine dehydrogenase: AKL02_005855.
4) L-Homoserine => O-Phospho-L-homoserine. Reaction R01771. No gene is listed for this step.
5) O-Phospho-L-homoserine => L-Threonine. O-Phospho-L-homoserine + H2O <=> L-Threonine + Orthophosphate (R01466, EC 4.2.3.1). Catalysed by threonine synthase: AKL02_002585.

Betaine degradation, bacteria, betaine => pyruvate (module M00975, partly present):
1) Betaine => N,N-Dimethylglycine. Reaction R13016. No gene is listed for this step.
2) N,N-Dimethylglycine => Sarcosine. N,N-Dimethylglycine + Tetrahydrofolate + Electron-transferring flavoprotein <=> Sarcosine + 5,10-Methylenetetrahydrofolate + Reduced electron-transferring flavoprotein (R01565, EC 1.5.8.4). Catalysed by dimethylglycine dehydrogenase: AKL02_016090.
3) Sarcosine => Glycine. Sarcosine + H2O + Oxygen <=> Glycine + Formaldehyde + Hydrogen peroxide (R00610, EC 1.5.3.1). Catalysed by sarcosine oxidase, subunit alpha: AKL02_014625; sarcosine oxidase, subunit beta: AKL02_014635; sarcosine oxidase, subunit delta: AKL02_014630; sarcosine oxidase, subunit gamma: AKL02_014620. Alternatively: Sarcosine + Tetrahydrofolate + Oxygen <=> Glycine + 5,10-Methylenetetrahydrofolate + Hydrogen peroxide (R12967, EC 1.5.3.24). Catalysed by sarcosine oxidase, subunit alpha: AKL02_014625; sarcosine oxidase, subunit beta: AKL02_014635; sarcosine oxidase, subunit delta: AKL02_014630; sarcosine oxidase, subunit gamma: AKL02_014620.
4) Glycine <=> L-Serine. 5,10-Methylenetetrahydrofolate + Glycine + H2O <=> Tetrahydrofolate + L-Serine (R00945, EC 2.1.2.1). Catalysed by glycine hydroxymethyltransferase: AKL02_017155.
5) L-Serine => Pyruvate. L-Serine <=> Pyruvate + Ammonia (R00220, EC 4.3.1.17, 4.3.1.19). Catalysed by L-serine dehydratase: AKL02_006055; threonine dehydratase: ilvA (AKL02_000480).

Ectoine degradation, ectoine => aspartate (module M00919, partly present):
1) Ectoine => N(alpha)-Acetyl-L-2,4-diaminobutyrate. Ectoine + H2O <=> N(alpha)-Acetyl-L-2,4-diaminobutyrate (R09800, EC 3.5.4.44). Catalysed by ectoine hydrolase: AKL02_015690.
2) N(alpha)-Acetyl-L-2,4-diaminobutyrate => L-2,4-Diaminobutanoate. Reaction R09801. No gene is listed for this step.
3) L-2,4-Diaminobutanoate => L-Aspartate 4-semialdehyde. Reaction R06977 (ectB, AKL02_010755), as in step 3 of module M00033.
4) L-Aspartate 4-semialdehyde => L-Aspartate. L-Aspartate 4-semialdehyde + NAD+ + H2O <=> L-Aspartate + NADH + H+ (R09805, EC 1.2.1.-). Catalysed by aspartate-semialdehyde dehydrogenase: AKL02_010750.

Further reactions:
  Betaine => N,N-Dimethylglycine. Betaine + L-Homocysteine <=> N,N-Dimethylglycine + L-Methionine (R02821, EC 2.1.1.5). Catalysed by betaine-homocysteine S-methyltransferase: AKL02_008645.
  5-Hydroxyectoine <=> (2S,3S)-2-Acetamido-3-hydroxy-4-aminobutyrate. 5-Hydroxyectoine + H2O <=> (2S,3S)-2-Acetamido-3-hydroxy-4-aminobutyrate (R13638, EC 3.5.4.44). Catalysed by ectoine hydrolase: AKL02_015690.
  L-Threonine <=> Glycine. L-Threonine <=> Glycine + Acetaldehyde (R00751, EC 4.1.2.48). Catalysed by threonine aldolase: AKL02_007525.
  Aminoacetone => Methylglyoxal. Aminoacetone + H2O + Oxygen <=> Methylglyoxal + Ammonia + Hydrogen peroxide (R02529, EC 1.4.3.4). Catalysed by monoamine oxidase: AKL02_004590.
  Glycine <=> Glyoxylate. Glycine + 2-Oxoglutarate <=> Glyoxylate + L-Glutamate (R00372, EC 2.6.1.44). Catalysed by alanine-glyoxylate transaminase / serine-glyoxylate transaminase / serine-pyruvate transaminase: AKL02_017520.
  Creatine => Sarcosine. Creatine + H2O <=> Sarcosine + Urea (R01566, EC 3.5.3.3). Catalysed by creatinase: AKL02_009330.
  Glycine => 5-Aminolevulinate. Succinyl-CoA + Glycine <=> 5-Aminolevulinate + CoA + CO2 (R00830, EC 2.3.1.37). Catalysed by 5-aminolevulinate synthase: hemA (AKL02_012065).
  Glycine <=> L-Allothreonine. L-Allothreonine <=> Glycine + Acetaldehyde (R06171, EC 4.1.2.48). Catalysed by threonine aldolase: AKL02_007525.
  L-Threonine => 2-Oxobutanoate. L-Threonine <=> 2-Oxobutanoate + Ammonia (R00996, EC 4.3.1.19). Catalysed by threonine dehydratase: ilvA.
  L-Serine <=> Hydroxypyruvate. L-Serine + Pyruvate <=> Hydroxypyruvate + L-Alanine (R00585, EC 2.6.1.51). Catalysed by alanine-glyoxylate transaminase / serine-glyoxylate transaminase / serine-pyruvate transaminase: AKL02_017520.
  L-Serine <=> Glycine. L-Serine + Glyoxylate <=> Hydroxypyruvate + Glycine (R00588, EC 2.6.1.45). Catalysed by alanine-glyoxylate transaminase / serine-glyoxylate transaminase / serine-pyruvate transaminase: AKL02_017520.
  L-Serine => Phosphatidylserine. CDP-diacylglycerol + L-Serine <=> CMP + Phosphatidylserine (R01800, EC 2.7.8.8). Catalysed by CDP-diacylglycerol---serine O-phosphatidyltransferase: pssA (AKL02_012420).
  L-Serine => L-Tryptophan. L-Serine + Indoleglycerol phosphate <=> L-Tryptophan + D-Glyceraldehyde 3-phosphate + H2O (R02722, EC 4.2.1.20). Catalysed by tryptophan synthase alpha chain: AKL02_016655; tryptophan synthase beta chain: trpB (AKL02_011220).
  D-Glycerate <=> Hydroxypyruvate. D-Glycerate + NAD+ <=> Hydroxypyruvate + NADH + H+ (R01388, EC 1.1.1.81). Catalysed by glyoxylate/hydroxypyruvate reductase: AKL02_015385.
  D-Glycerate <=> Hydroxypyruvate. D-Glycerate + NADP+ <=> Hydroxypyruvate + NADPH + H+ (R01392, EC 1.1.1.79, 1.1.1.81). Catalysed by glyoxylate/hydroxypyruvate reductase: AKL02_015385.
  D-Glycerate => 2-Phospho-D-glycerate. D-Glycerate + ATP <=> 2-Phospho-D-glycerate + ADP (R08572, EC 2.7.1.165). Catalysed by glycerate 2-kinase: AKL02_013795.
  2-Phospho-D-glycerate <=> 3-Phospho-D-glycerate (R01518, EC 5.4.2.12). Catalysed by 2,3-bisphosphoglycerate-independent phosphoglycerate mutase: AKL02_020325.

Modules complete in this genome:
  Serine biosynthesis, glycerate-3P => serine (M00020)
  Ectoine biosynthesis, aspartate => ectoine (M00033)
  Betaine biosynthesis, choline => betaine (M00555)
  Glycine cleavage system (M00621)
